Organism: Glycine max
Source: MapMan bin assignment (MapMan store resource 533)

Genes assigned to this bin (6):
ADH2, LOC100800668, LOC100801918, LOC100783318, LOC100775490, LOC547658

MapMan bin: Carbohydrate metabolism > fermentation > acetic acid biosynthesis > alcohol dehydrogenase (ADH)
Identifier: 3.11.1.2
Parent bin: Carbohydrate metabolism > fermentation > acetic acid biosynthesis
